Heme O biosynthesis in Pontibacter mangrovi

Class: Porphyrin-containing compound metabolism. Proteins placed by automatic annotation (unreviewed entries).

Sub-pathway: heme O from protoheme
Step 1 of 1: heme o synthase (EC 2.5.1.141). Genes: cyoE (FJM65_17265, A0A501W1T8)
  heme b + (2E,6E)-farnesyl diphosphate + H2O = Fe(II)-heme o + diphosphate [RHEA:28070]
